Organism: Pantoea rodasii. Proteins placed by automatic annotation (unreviewed entries).

Sub-pathway: (R,R)-butane-2,3-diol from pyruvate
Step 2 of 3: acetolactate decarboxylase (EC 4.1.1.5). Genes: budA (PRCB_17525, A0A2M9W969)
  (2S)-2-acetolactate + H(+) = (R)-acetoin + CO2 [RHEA:21580]

Pathway: (R,R)-butane-2,3-diol biosynthesis (polyol metabolism) in Pantoea rodasii.
